Protein export - Corynebacterium renale
KEGG pathway crl03060
Organism: Corynebacterium renale (Prokaryotes > Bacteria > Actinomycetota > Corynebacterium)
Genes are placed on KEGG's reference pathway by orthology. The organism may not use every step.
Class: Genetic Information Processing > Folding, sorting and degradation

## Genes
secY (NCTC7448_01264): preprotein translocase subunit SecY [K03076]
secE (NCTC7448_01196): preprotein translocase subunit SecE [K03073]
secG (NCTC7448_01966): preprotein translocase subunit SecG [K03075]
secD (NCTC7448_02026): preprotein translocase subunit SecD [K03072]
secF (NCTC7448_02025): preprotein translocase subunit SecF [K03074]
SecN (NCTC7448_02027): preprotein translocase subunit YajC [K03210]
NCTC7448_00693: putative inner membrane protein translocase component YidC [K03217]
yidC (NCTC7448_00803): inner membrane protein translocase component YidC [K03217]
secA1 (NCTC7448_01390): preprotein translocase subunit SecA [K03070; EC 7.4.2.8]
secA2 (NCTC7448_01879): preprotein translocase subunit SecA [K03070; EC 7.4.2.8]
Srp (NCTC7448_02165): signal recognition particle GTPase [K03106; EC 3.6.5.4]
ftsY (NCTC7448_02167): signal recognition particle-docking protein FtsY [K03110]
tatA (NCTC7448_01907): sec-independent protein translocase [K03116]
tatB (NCTC7448_01659): sec-independent translocase [K03117]
tatC (NCTC7448_01906): Sec-independent protein translocase protein tatC [K03118]
sipT (NCTC7448_02153): signal peptidase I [K03100; EC 3.4.21.89]
lspA (NCTC7448_02224): lipoprotein signal peptidase [K03101; EC 3.4.23.36]
